Organism: Paracoccus shanxieyensis. Proteins placed by automatic annotation (unreviewed entries).

Member: glucuronate isomerase (EC 5.3.1.12). Genes: uxaC (GL284_08130, A0A6L6IUQ7)
  D-glucuronate = D-fructuronate [RHEA:13049]
  aldehydo-D-galacturonate = keto-D-tagaturonate [RHEA:27702]
Member: mannonate dehydratase (EC 4.2.1.8). Genes: uxuA (GL284_09400, A0A6L6IY15)
  D-mannonate = 2-dehydro-3-deoxy-D-gluconate + H2O [RHEA:20097]

Pathway: pentose and glucuronate interconversion (carbohydrate metabolism) in Paracoccus shanxieyensis.
